# Protein modification > targeting peptide maturation > endomembrane system > gamma secretase complex

Organism: Medicago truncatula
Source: MapMan bin assignment (PLAZA 5.0)

Protein modification > targeting peptide maturation > endomembrane system > gamma secretase complex > catalytic component PS (2):
Medtr4g109550 Medtr7g087200

Protein modification > targeting peptide maturation > endomembrane system > gamma secretase complex > component NCT (1):
Medtr3g065110

Protein modification > targeting peptide maturation > endomembrane system > gamma secretase complex > component PEN2 (1):
- Medtr3g096320

Protein modification > targeting peptide maturation > endomembrane system > gamma secretase complex > component APH1 (1):
Medtr4g067050

Identifier: 18.11.1.5
Parent bin: Protein modification > targeting peptide maturation > endomembrane system
Child terms with annotated genes: Protein modification > targeting peptide maturation > endomembrane system > gamma secretase complex > catalytic component PS (2); Protein modification > targeting peptide maturation > endomembrane system > gamma secretase complex > component NCT (1); Protein modification > targeting peptide maturation > endomembrane system > gamma secretase complex > component PEN2 (1); Protein modification > targeting peptide maturation > endomembrane system > gamma secretase complex > component APH1 (1)
